Molybdopterin biosynthesis in Halalkalibacterium halodurans C-125

Class: Cofactor biosynthesis. Proteins placed by automatic annotation (unreviewed entries).

Member: molybdopterin molybdotransferase (EC 2.10.1.1). Genes: moeA (Q9K8I5)
  adenylyl-molybdopterin + molybdate = Mo-molybdopterin + AMP + H(+) [RHEA:35047]
Other members. Genes: moaD (Q9K8I8)
